Organism: Vespula germanica. Proteins placed by automatic annotation (unreviewed entries).

Other members. Genes: HZH68_000248 (A0A834NT76)

Pathway: protein lipoylation via exogenous pathway (protein modification) in Vespula germanica.
